Coenzyme metabolism > coenzyme A biosynthesis > phosphopantothenoylcysteine decarboxylase
Cardamine hirsuta, MapMan bin assignment (PLAZA 5.0)

Identifier: 7.4.4
Parent bin: Coenzyme metabolism > coenzyme A biosynthesis

Genes assigned to this bin (2):
- CARHR038210
- CARHR093340
